Menaquinone biosynthesis in Flavobacterium psychrotolerans

Class: Quinol/quinone metabolism. Proteins placed by automatic annotation (unreviewed entries).

Sub-pathway: menaquinol from 1,4-dihydroxy-2-naphthoate
Step 1 of 2: 1,4-dihydroxy-2-naphthoate polyprenyltransferase (EC 2.5.1.74). Genes: menA (DB895_11980, A0A2U1JGG2)
  an all-trans-polyprenyl diphosphate + 1,4-dihydroxy-2-naphthoate + H(+) = a 2-demethylmenaquinol + CO2 + diphosphate [RHEA:26478]
Step 2 of 2: demethylmenaquinone methyltransferase (EC 2.1.1.163). Genes: menG (DB895_03790, A0A2U1JNX7)
  a 2-demethylmenaquinol + S-adenosyl-L-methionine = a menaquinol + S-adenosyl-L-homocysteine + H(+) [RHEA:42640]

Not placed at a step:
Member: 2-succinyl-5-enolpyruvyl-6-hydroxy-3-cyclohexene-1-carboxylic-acid synthase (EC 2.2.1.9). Genes: menD (DB895_09790, A0A2U1JI13)
  isochorismate + 2-oxoglutarate + H(+) = 5-enolpyruvoyl-6-hydroxy-2-succinyl-cyclohex-3-ene-1-carboxylate + CO2 [RHEA:25593]
Member: 1,4-dihydroxy-2-naphthoyl-CoA synthase (EC 4.1.3.36). Genes: menB (DB895_11975, A0A2U1JGL1)
  2-succinylbenzoyl-CoA + H(+) = 1,4-dihydroxy-2-naphthoyl-CoA + H2O [RHEA:26562]
